beta-Alanine metabolism in Aeromonas bestiarum
Subsystem of Aeromonas_bestiarum_S24_bc24__testmultiplegenomes_RAST_fbamodel_SEED_model (TheMEMOLab/SalmonMicrobialGenomeAtlas_SMGA), a genome-scale metabolic model of Aeromonas bestiarum. It holds 4 reactions and 7 genes.
The model file names no subsystems; reactions are grouped by the subsystem or pathway that their identifiers have in BiGG, VMH, KEGG or MetaCyc, so a group may be only a fragment of its pathway.

1. 3 Oxopropanoate NAD plus oxidoreductase decarboxylating CoA acetylating (rxn00501_c0), EC 1.2.1.18, 1.2.1.27
   NAD + CoA + 3-Oxopropanoate <-> NADH + CO2 + Acetyl-CoA  (cytosol_0)
   Genes: Aeromonas_bestiarum_S24_bc24__testmultiplegenomes.RAST.CDS.3065

2. L-Alanine:3-oxopropanoate aminotransferase (rxn00656_c0), EC 2.6.1.18
   L-Alanine + 3-Oxopropanoate <-> Pyruvate + beta-Alanine  (cytosol_0)
   Genes: Aeromonas_bestiarum_S24_bc24__testmultiplegenomes.RAST.CDS.460 or Aeromonas_bestiarum_S24_bc24__testmultiplegenomes.RAST.CDS.803

3. 3 aminopropanal NAD plus oxidoreductase (rxn00653_c0), EC 1.2.1.-, 1.2.1.19, 1.2.1.3
   NADH + 2 H+ + beta-Alanine <-> H2O + NAD + 3-Aminopropanal  (cytosol_0)
   Genes: Aeromonas_bestiarum_S24_bc24__testmultiplegenomes.RAST.CDS.462 or Aeromonas_bestiarum_S24_bc24__testmultiplegenomes.RAST.CDS.3891 or Aeromonas_bestiarum_S24_bc24__testmultiplegenomes.RAST.CDS.3559

4. Pantoate beta alanine ligase AMP forming (rxn01791_c0), EC 6.3.2.1
   ATP + beta-Alanine + Pantoate -> PPi + AMP + 2 H+ + PAN  (cytosol_0)
   Genes: Aeromonas_bestiarum_S24_bc24__testmultiplegenomes.RAST.CDS.1434